One subsystem of 2838238.5 (emmamglass/PATHGENN), a genome-scale metabolic model of Leptospira sp. mild_001: 4 reactions and 3 genes.
The model file names no subsystems; reactions are grouped by the subsystem or pathway that their identifiers have in BiGG, VMH, KEGG or MetaCyc, so a group may be only a fragment of its pathway.
Gene identifiers with a prefix, such as lst:LSS_15791, appear to be sequence matches in KEGG and can belong to other species.

- Episterol + NADP <=> 5-Dehydroepisterol + NADPH + H+ in the cytosol. 5alpha-cholest-7-en-3beta-ol, NAD(P)H:oxygen 5-oxidoreductase (EC 1.14.21.6), encoded by lst:LSS_15791 or hch:HCH_01597 or labr:CHH27_17525.
- Episterol <=> 2 H+ + 5-Dehydroepisterol in the cytosol. R07491 (EC 1.14.21.6, 1.3.3.-), encoded by lst:LSS_15791 or hch:HCH_01597 or labr:CHH27_17525.
- delta7-Avenasterol <=> 5-Dehydroavenasterol + 2 H+ in the cytosol. rxn07317 (EC 1.14.21.6), encoded by lst:LSS_15791 or hch:HCH_01597 or labr:CHH27_17525.
- Lathosterol + NADPH + O2 + H+ => Provitamin D3 + 2 H2O + NADP in the cytosol. Delta7-Sterol-C5(6)-Desaturase (EC 1.14.21.6), encoded by lst:LSS_15791 or hch:HCH_01597 or labr:CHH27_17525.

Subsystem: Steroid biosynthesis